Protein biosynthesis > organelle machinery > mitochondrial ribosome > large ribosomal subunit proteome > component mtRPL16
Salvia bowleyana, MapMan bin assignment (PLAZA 5.0)

Identifier: 17.7.1.1.15
Parent bin: Protein biosynthesis > organelle machinery > mitochondrial ribosome > large ribosomal subunit proteome

Genes assigned to this bin (2):
- SalBow1G3504
- SalBow1G4210
